One subsystem of ecModel_batch_curated (Yeast-Species-GEMs, ec_Saccharomyces_eubayanus_GEM), a genome-scale metabolic model of Saccharomyces eubayanus: 10 reactions and 2 genes.

1. fatty acyl-CoA transport via ABC system (C12:0)
   ATP [cytoplasm] + H2O [cytoplasm] + lauroyl-CoA [cytoplasm] -> ADP [cytoplasm] + H+ [cytoplasm] + lauroyl-CoA [peroxisome] + phosphate [cytoplasm]
   Genes: A0A0L8RFD6_SACEU and A0A0L8RAG0_SACEU

2. fatty acyl-CoA transport via ABC system (C14:0)
   ATP [cytoplasm] + H2O [cytoplasm] + myristoyl-CoA [cytoplasm] -> ADP [cytoplasm] + H+ [cytoplasm] + myristoyl-CoA [peroxisome] + phosphate [cytoplasm]
   Genes: A0A0L8RFD6_SACEU and A0A0L8RAG0_SACEU

3. fatty acyl-CoA transport via ABC system (C16:0)
   ATP [cytoplasm] + H2O [cytoplasm] + palmitoyl-CoA [cytoplasm] -> ADP [cytoplasm] + H+ [cytoplasm] + palmitoyl-CoA [peroxisome] + phosphate [cytoplasm]
   Genes: A0A0L8RFD6_SACEU and A0A0L8RAG0_SACEU

4. fatty acyl-CoA transport via ABC system (C16:1)
   ATP [cytoplasm] + H2O [cytoplasm] + palmitoleoyl-CoA(4-) [cytoplasm] -> ADP [cytoplasm] + H+ [cytoplasm] + phosphate [cytoplasm] + palmitoleoyl-CoA(4-) [peroxisome]
   Genes: A0A0L8RFD6_SACEU and A0A0L8RAG0_SACEU

5. fatty acyl-CoA transport via ABC system (C18:0)
   ATP [cytoplasm] + H2O [cytoplasm] + stearoyl-CoA [cytoplasm] -> ADP [cytoplasm] + H+ [cytoplasm] + phosphate [cytoplasm] + stearoyl-CoA [peroxisome]
   Genes: A0A0L8RFD6_SACEU and A0A0L8RAG0_SACEU

6. fatty acyl-CoA transport via ABC system (C18:1)
   ATP [cytoplasm] + H2O [cytoplasm] + oleoyl-CoA [cytoplasm] -> ADP [cytoplasm] + H+ [cytoplasm] + oleoyl-CoA [peroxisome] + phosphate [cytoplasm]
   Genes: A0A0L8RFD6_SACEU and A0A0L8RAG0_SACEU

7. fatty acyl-CoA transport via ABC system (C20:0)
   ATP [cytoplasm] + H2O [cytoplasm] + icosanoyl-CoA [cytoplasm] -> ADP [cytoplasm] + H+ [cytoplasm] + phosphate [cytoplasm] + icosanoyl-CoA [peroxisome]
   Genes: A0A0L8RFD6_SACEU and A0A0L8RAG0_SACEU

8. fatty acyl-CoA transport via ABC system (C22:0)
   ATP [cytoplasm] + H2O [cytoplasm] + docosanoyl-CoA [cytoplasm] -> ADP [cytoplasm] + H+ [cytoplasm] + phosphate [cytoplasm] + docosanoyl-CoA [peroxisome]
   Genes: A0A0L8RFD6_SACEU and A0A0L8RAG0_SACEU

9. fatty acyl-CoA transport via ABC system (C24:0)
   ATP [cytoplasm] + H2O [cytoplasm] + tetracosanoyl-CoA [cytoplasm] -> ADP [cytoplasm] + H+ [cytoplasm] + phosphate [cytoplasm] + tetracosanoyl-CoA [peroxisome]
   Genes: A0A0L8RFD6_SACEU and A0A0L8RAG0_SACEU

10. fatty acyl-CoA transport via ABC system (C26:0)
   ATP [cytoplasm] + H2O [cytoplasm] + hexacosanoyl-CoA [cytoplasm] -> ADP [cytoplasm] + H+ [cytoplasm] + hexacosanoyl-CoA [peroxisome] + phosphate [cytoplasm]
   Genes: A0A0L8RFD6_SACEU and A0A0L8RAG0_SACEU

Subsystem: ABC transporters